Organism: Methylocapsa D3K7, genome GCF_029855125.1 (Alphaproteobacteria); 8 of 10 orthologous groups of one pathway present.

- ThrA, Homoserine dehydrogenase (COG0460; EC 1.1.1.3): QEV83_RS15440 (WP_280131099.1, 435 aa)
- MetC, Cystathionine gamma-synthase (COG0626; EC 2.5.1.48): QEV83_RS09930 (WP_280127596.1, 395 aa), QEV83_RS11350 (WP_280127849.1, 403 aa), QEV83_RS17625 (WP_280128960.1, 408 aa)
- MET2, Homoserine O-acetyltransferase (COG2021; EC 2.3.1.31): QEV83_RS17405 (WP_280131122.1, 366 aa)
- MET17, O-acetylhomoserine sulfhydrylase (COG2873; EC 2.5.1.49): QEV83_RS12020 (WP_280127968.1, 430 aa)
- MetE, Methionine synthase II (cobalamin-independent) (COG0620; EC 2.1.1.14): QEV83_RS11415 (WP_280127860.1, 363 aa)
- MetH1, Methionine synthase I (cobalamin-dependent), methyltransferase domain (COG0646; EC 2.1.1.13): QEV83_RS18050 (WP_280129036.1, 1248 aa)
- MetH2, Methionine synthase I, cobalamin-binding domain (COG1410; EC 2.1.1.13): QEV83_RS18050 (WP_280129036.1, 1248 aa)
- MetK, S-adenosylmethionine synthetase (COG0192; EC 2.5.1.6): QEV83_RS18720 (WP_280129152.1, 398 aa)
Not found in this genome: MetA (COG1897), MetK2 (COG1812)

Pathway or system: Methionine biosynthesis.
